# RNA processing > mRNA silencing > miRNA/siRNA methyltransferase (HEN1)

Organism: Dioscorea dumetorum
Source: MapMan bin assignment (PLAZA 5.0)

Genes assigned to this bin (1):
- DDU272G0200

Identifier: 16.9.3
Parent bin: RNA processing > mRNA silencing
